# Predicted complex TMEM125-TOMM40L-TOMM5-TOMM6 and others
Organism: Homo sapiens
Complex Portal accession: CPX-13276

Components:
1. TOMM5 (Mitochondrial import receptor subunit TOM5 homolog, UniProt Q8N4H5)
2. TOMM40L (Mitochondrial import receptor subunit TOM40B, UniProt Q969M1)
3. TMEM125 (Transmembrane protein 125, UniProt Q96AQ2)
4. TOMM6 (Mitochondrial import receptor subunit TOM6 homolog, UniProt Q96B49)
5. TOMM7 (Mitochondrial import receptor subunit TOM7 homolog, UniProt Q9P0U1)

hu.MAP: huMAP3_04289.1
Evidence: machine learning method evidence used in automatic assertion (ECO:0008004)